Organism: Falseniella ignava CCUG 37419. Proteins placed by automatic annotation (unreviewed entries).

Sub-pathway: (S)-3-hydroxy-3-methylglutaryl-CoA from (R)-mevalonate
Step 1 of 1: hydroxymethylglutaryl-CoA reductase (EC 1.1.1.88). Genes: HMPREF9707_00384 (K1MP16)
  (R)-mevalonate + 2 NAD(+) + CoA = (3S)-3-hydroxy-3-methylglutaryl-CoA + 2 NADH + 2 H(+) [RHEA:14833]

Pathway: (R)-mevalonate degradation (metabolic intermediate metabolism) in Falseniella ignava CCUG 37419.
